2608999.3 (emmamglass/ProbioticsAndWomensHealth): Peptidoglycan biosynthesis
Organism: Cupriavidus cauae
6 reactions and 10 genes.
The model file names no subsystems; reactions are grouped by the subsystem or pathway that their identifiers have in BiGG, VMH, KEGG or MetaCyc, so a group may be only a fragment of its pathway.
Gene identifiers with a prefix, such as net:Neut_0908, appear to be sequence matches in KEGG and can belong to other species.

1. Udp-N-Acetylmuramoyl-L-Alanyl-D-Glutamyl-L-Lysine:Alanyl-D-Alanine Ligase (Adp-Forming), EC 6.3.2.10
   UDP-N-acetylmuramoyl-L-alanyl-D-glutamyl-L-lysine + ATP + Ala-Ala ⇌ UDP-N-acetylmuramoyl-L-alanyl-D-glutamyl-L-lysyl-D-alanyl-D-alanine + ADP + Phosphate + H+  (cytosol)
   Genes: net:Neut_0908 or hmo:HM1_1592 or halk:CUU95_12670 or cgd:CR3_2412

2. Undecaprenyl-diphosphate phosphohydrolase, EC 3.6.1.27
   Bactoprenyl diphosphate + H2O → Phosphate + 2 H+ + Undecaprenylphosphate  (cytosol)
   Genes: cgd:CR3_0534 or sdj:NCTC13534_03031 or bfv:C628_14340

3. Udpmurac(Oyl-L-Ala-D-Gamma-Glu-L-Lys-D-Ala-D-Ala):Undecaprenyl-Phosphate Phospho-N-Acetylmuramoyl-Pentapeptide-Transferase, EC 2.7.8.13
   UDPMurAc(oyl-L-Ala-D-gamma-Glu-L-Lys-D-Ala-D-Ala) + Undecaprenylphosphate ⇌ MurAc(oyl-L-Ala-D-gamma-Glu-L-Lys-D-Ala-D-Ala)-diphospho- undecaprenol + UMP  (cytosol)
   Genes: cgd:CR3_2411

4. Udp-N-Acetylmuramoyl-L-Alanyl-Gamma-D-Glutamyl-Meso-2,6-Diaminopimeloyl-D-Alanyl-D-Alanine:Undecaprenyl-Phosphate Phospho-N-Acetylmuramoyl-Pentapeptide-Transferase, EC 2.7.8.13
   Undecaprenylphosphate + UDP-N-acetylmuramoyl-L-alanyl-D-glutamyl-6-carboxy-L-lysyl-D-alanyl- D-alanine ⇌ Undecaprenyl-diphospho-N-acetylmuramoyl-L-alanyl-D-glutamyl-meso-2-6-diaminopimeloyl-D-alanyl-D-alanine + UMP  (cytosol)
   Genes: cgd:CR3_2411

5. Udp-N-Acetyl-D-Glucosamine:Undecaprenyl-Diphospho-N-Acetylmuramoyl-L-Alanyl-Gamma-D-Glutamyl-Meso-2,6-Diaminopimeloyl-D-Alanyl-D-Alanine 4-Beta-N-Acetylglucosaminlytransferase, EC 2.4.1.227
   Undecaprenyl-diphospho-N-acetylmuramoyl-L-alanyl-D-glutamyl-meso-2-6-diaminopimeloyl-D-alanyl-D-alanine + UDP-N-acetylglucosamine ⇌ Undecaprenyl-diphospho-N-acetylmuramoyl--N-acetylglucosamine-L-ala-D-glu-meso-2-6-diaminopimeloyl-D-ala-D-ala + UDP  (cytosol)
   Genes: lxy:O159_16300 or rpj:N234_18465

6. Udp-N-Acetyl-D-Glucosamine:N-Acetyl-Alpha-D-Muramyl(Oyl-L-Ala-Gamma-D-Glu-L-Lys-D-Ala-D-Ala)-Diphosphoundecaprenol 4-Beta-N-Acetylglucosaminlytransferase, EC 2.4.1.227
   UDP-N-acetylglucosamine + MurAc(oyl-L-Ala-D-gamma-Glu-L-Lys-D-Ala-D-Ala)-diphospho- undecaprenol ⇌ Undecaprenyl-diphospho-N-acetylmuramoyl-(N-acetylglucosamine)-L-alanyl-gamma-D-glutamyl-L-lysyl-D-alanyl-D-alanine + UDP  (cytosol)
   Genes: lxy:O159_16300 or rpj:N234_18465

Genes: net:Neut_0908, hmo:HM1_1592, halk:CUU95_12670, cgd:CR3_2412, cgd:CR3_2411, cgd:CR3_0534, sdj:NCTC13534_03031, bfv:C628_14340, lxy:O159_16300, rpj:N234_18465